Pathway: Lipoic acid metabolism - Callithrix jacchus (white-tufted-ear marmoset)
KEGG pathway cjc00785
Organism: Callithrix jacchus (white-tufted-ear marmoset) (Eukaryotes > Animals > Mammals > Primates)
The steps and any description are KEGG's general ones. This genome's genes are matched to them by orthology.
Class: Metabolism > Metabolism of cofactors and vitamins

Pyruvate oxidation, pyruvate => acetyl-CoA (module M00307, complete in this genome)
1) Pyruvate + Thiamin diphosphate => 2-(alpha-Hydroxyethyl)thiamine diphosphate. Pyruvate + Thiamin diphosphate <=> 2-(alpha-Hydroxyethyl)thiamine diphosphate + CO2 (R00014, EC 1.2.4.1). Catalysed by pyruvate dehydrogenase E1 component subunit alpha: PDHA1 (100400144), PDHA2 (100403644); pyruvate dehydrogenase E1 component subunit beta: 100397634, PDHB (100403745).
2) 2-(alpha-Hydroxyethyl)thiamine diphosphate + Enzyme N6-(lipoyl)lysine <=> [Dihydrolipoyllysine-residue acetyltransferase] S-acetyldihydrolipoyllysine + Thiamin diphosphate (R03270, EC 1.2.4.1). Catalysed by pyruvate dehydrogenase E1 component subunit alpha: PDHA1, PDHA2; pyruvate dehydrogenase E1 component subunit beta: 100397634, PDHB.
3) [Dihydrolipoyllysine-residue acetyltransferase] S-acetyldihydrolipoyllysine => Acetyl-CoA + Enzyme N6-(dihydrolipoyl)lysine. Acetyl-CoA + Enzyme N6-(dihydrolipoyl)lysine <=> CoA + [Dihydrolipoyllysine-residue acetyltransferase] S-acetyldihydrolipoyllysine (R02569, EC 2.3.1.12). Catalysed by pyruvate dehydrogenase E2 component (dihydrolipoyllysine-residue acetyltransferase): DLAT (100412039).
  Alternative to steps 1-3: Pyruvate => Acetyl-CoA. Pyruvate + CoA + NAD+ <=> Acetyl-CoA + CO2 + NADH + H+ (R00209, EC 1.2.1.104). Catalysed by pyruvate dehydrogenase E1 component subunit alpha: PDHA1, PDHA2; pyruvate dehydrogenase E1 component subunit beta: 100397634, PDHB; dihydrolipoyl dehydrogenase: DLD (100399824); pyruvate dehydrogenase E2 component (dihydrolipoyllysine-residue acetyltransferase): DLAT.
4) Enzyme N6-(dihydrolipoyl)lysine <=> Enzyme N6-(lipoyl)lysine. Enzyme N6-(dihydrolipoyl)lysine + NAD+ <=> Enzyme N6-(lipoyl)lysine + NADH + H+ (R07618, EC 1.8.1.4). Catalysed by dihydrolipoyl dehydrogenase: DLD.

Glycine cleavage system (module M00621, complete in this genome)
1) Glycine + Lipoylprotein <=> [Protein]-S8-aminomethyldihydrolipoyllysine + CO2 (R03425, EC 1.4.4.2). Catalysed by glycine cleavage system P protein (glycine dehydrogenase): GLDC (100388867).
2) [Protein]-S8-aminomethyldihydrolipoyllysine + Tetrahydrofolate <=> Dihydrolipoylprotein + 5,10-Methylenetetrahydrofolate + Ammonia (R04125, EC 2.1.2.10). Catalysed by glycine cleavage system T protein (aminomethyltransferase): AMT (100394196).
3) Dihydrolipoylprotein <=> Lipoylprotein. Dihydrolipoylprotein + NAD+ <=> Lipoylprotein + NADH + H+ (R03815, EC 1.8.1.4). Catalysed by dihydrolipoyl dehydrogenase: DLD.
4) From the substrate of step 2: Glycine + Tetrahydrofolate => Ammonia + 5,10-Methylenetetrahydrofolate. Glycine + Tetrahydrofolate + NAD+ <=> 5,10-Methylenetetrahydrofolate + Ammonia + CO2 + NADH + H+ (R01221, EC 1.4.1.27). Catalysed by glycine cleavage system P protein (glycine dehydrogenase): GLDC; dihydrolipoyl dehydrogenase: DLD; glycine cleavage system T protein (aminomethyltransferase): AMT; glycine cleavage system H protein: GCSH (100388429), 100406768.

Lipoic acid biosynthesis, animals and bacteria, octanoyl-ACP => dihydrolipoyl-H => dihydrolipoyl-E2 (module M00883, complete in this genome)
1) Octanoyl-[acp] => [Glycine cleavage system H]-N6-octanoyl-L-lysine. Octanoyl-[acp] + Glycine cleavage system H <=> [Glycine cleavage system H]-N6-octanoyl-L-lysine + Acyl-carrier protein (R12428, EC 2.3.1.181). Catalysed by lipoyl(octanoyl) transferase 2: LIPT2 (100404571).
2) [Glycine cleavage system H]-N6-octanoyl-L-lysine => Dihydrolipoylprotein. [Glycine cleavage system H]-N6-octanoyl-L-lysine + [Fe-S] cluster scaffold protein carrying a [4Fe-4S]2+ cluster + 2 S-Adenosyl-L-methionine + 2 Reduced [2Fe-2S] ferredoxin + 8 H+ <=> Dihydrolipoylprotein + [Fe-S] cluster scaffold protein + 2 Hydrogen sulfide + 4 Fe2+ + 2 L-Methionine + 2 5'-Deoxyadenosine + 2 Oxidized [2Fe-2S] ferredoxin (R12424, EC 2.8.1.8). Catalysed by lipoyl synthase: LIAS (100387935).
3) Dihydrolipoylprotein => Enzyme N6-(dihydrolipoyl)lysine. Dihydrolipoylprotein + Lipoyl-carrier protein E2 <=> Glycine cleavage system H + Enzyme N6-(dihydrolipoyl)lysine (R12432, EC 2.3.1.204). Catalysed by lipoyltransferase 1: LIPT1 (103787774).

Lipoic acid biosynthesis, plants and bacteria, octanoyl-ACP => dihydrolipoyl-E2/H (module M00881, partly present)
1) Octanoyl-[acp] => [Lipoyl-carrier protein E2]-N6-octanoyl-L-lysine. Octanoyl-[acp] + Lipoyl-carrier protein E2 <=> [Lipoyl-carrier protein E2]-N6-octanoyl-L-lysine + Acyl-carrier protein (R12427, EC 2.3.1.181). Catalysed by lipoyltransferase 1: LIPT1.
2) [Lipoyl-carrier protein E2]-N6-octanoyl-L-lysine => Enzyme N6-(dihydrolipoyl)lysine. [Lipoyl-carrier protein E2]-N6-octanoyl-L-lysine + [Fe-S] cluster scaffold protein carrying a [4Fe-4S]2+ cluster + 2 S-Adenosyl-L-methionine + 2 Reduced [2Fe-2S] ferredoxin + 8 H+ <=> Enzyme N6-(dihydrolipoyl)lysine + [Fe-S] cluster scaffold protein + 2 Hydrogen sulfide + 4 Fe2+ + 2 L-Methionine + 2 5'-Deoxyadenosine + 2 Oxidized [2Fe-2S] ferredoxin (R12423, EC 2.8.1.8). Catalysed by lipoyl synthase: LIAS.
3) From the substrate of step 1: Octanoyl-[acp] => [Glycine cleavage system H]-N6-octanoyl-L-lysine. Reaction R12428 (LIPT2), as in step 1 of module M00883.
4) [Glycine cleavage system H]-N6-octanoyl-L-lysine => Dihydrolipoylprotein. Reaction R12424 (LIAS), as in step 2 of module M00883.

Further reactions
  Links Enzyme N6-(dihydrolipoyl)lysine + 2-Methylpropanoyl-CoA and [Dihydrolipoyllysine-residue (2-methylpropanoyl)transferase] S-(2-methylpropanoyl)dihydrolipoyllysine. 2-Methylpropanoyl-CoA + Enzyme N6-(dihydrolipoyl)lysine <=> CoA + [Dihydrolipoyllysine-residue (2-methylpropanoyl)transferase] S-(2-methylpropanoyl)dihydrolipoyllysine (R02662, EC 2.3.1.168). Catalysed by 2-oxoisovalerate dehydrogenase E2 component (dihydrolipoyl transacylase): DBT (100386196).
  Links Enzyme N6-(dihydrolipoyl)lysine + (S)-2-Methylbutanoyl-CoA and [Dihydrolipoyllysine-residue (2-methylpropanoyl)transferase] S-(2-methylbutanoyl)dihydrolipoyllysine. (S)-2-Methylbutanoyl-CoA + Enzyme N6-(dihydrolipoyl)lysine <=> CoA + [Dihydrolipoyllysine-residue (2-methylpropanoyl)transferase] S-(2-methylbutanoyl)dihydrolipoyllysine (R03174, EC 2.3.1.168). Catalysed by 2-oxoisovalerate dehydrogenase E2 component (dihydrolipoyl transacylase): DBT.
  Links Enzyme N6-(dihydrolipoyl)lysine + 3-Methylbutanoyl-CoA and [Dihydrolipoyllysine-residue (2-methylpropanoyl)transferase] S-(3-methylbutanoyl)dihydrolipoyllysine. 3-Methylbutanoyl-CoA + Enzyme N6-(dihydrolipoyl)lysine <=> CoA + [Dihydrolipoyllysine-residue (2-methylpropanoyl)transferase] S-(3-methylbutanoyl)dihydrolipoyllysine (R04097, EC 2.3.1.168). Catalysed by 2-oxoisovalerate dehydrogenase E2 component (dihydrolipoyl transacylase): DBT.
  2-Oxoglutarate + Thiamin diphosphate => 3-Carboxy-1-hydroxypropyl-ThPP. 2-Oxoglutarate + Thiamin diphosphate <=> 3-Carboxy-1-hydroxypropyl-ThPP + CO2 (R00621, EC 1.2.4.2). Catalysed by 2-oxoglutarate dehydrogenase E1 component: OGDHL (100385269), OGDH (100386666).
  3-Carboxy-1-hydroxypropyl-ThPP + Enzyme N6-(lipoyl)lysine <=> [Dihydrolipoyllysine-residue succinyltransferase] S-succinyldihydrolipoyllysine + Thiamin diphosphate (R03316, EC 1.2.4.2). Catalysed by 2-oxoglutarate dehydrogenase E1 component: OGDHL, OGDH.
  Links Thiamin diphosphate + 3-Methyl-2-oxobutanoic acid and 2-Methyl-1-hydroxypropyl-ThPP. 3-Methyl-2-oxobutanoic acid + Thiamin diphosphate <=> 2-Methyl-1-hydroxypropyl-ThPP + CO2 (R07599, EC 1.2.4.4). Catalysed by 2-oxoisovalerate dehydrogenase E1 component subunit alpha: BCKDHA (100407780); 2-oxoisovalerate dehydrogenase E1 component subunit beta: BCKDHB (100402568).
  Links 2-Methyl-1-hydroxypropyl-ThPP + Enzyme N6-(lipoyl)lysine and Thiamin diphosphate + [Dihydrolipoyllysine-residue (2-methylpropanoyl)transferase] S-(2-methylpropanoyl)dihydrolipoyllysine. 2-Methyl-1-hydroxypropyl-ThPP + Enzyme N6-(lipoyl)lysine <=> [Dihydrolipoyllysine-residue (2-methylpropanoyl)transferase] S-(2-methylpropanoyl)dihydrolipoyllysine + Thiamin diphosphate (R07600, EC 1.2.4.4). Catalysed by 2-oxoisovalerate dehydrogenase E1 component subunit alpha: BCKDHA; 2-oxoisovalerate dehydrogenase E1 component subunit beta: BCKDHB.
  Links Thiamin diphosphate + 4-Methyl-2-oxopentanoate and 3-Methyl-1-hydroxybutyl-ThPP. 4-Methyl-2-oxopentanoate + Thiamin diphosphate <=> 3-Methyl-1-hydroxybutyl-ThPP + CO2 (R07601, EC 1.2.4.4). Catalysed by 2-oxoisovalerate dehydrogenase E1 component subunit alpha: BCKDHA; 2-oxoisovalerate dehydrogenase E1 component subunit beta: BCKDHB.
  Links 3-Methyl-1-hydroxybutyl-ThPP + Enzyme N6-(lipoyl)lysine and Thiamin diphosphate + [Dihydrolipoyllysine-residue (2-methylpropanoyl)transferase] S-(3-methylbutanoyl)dihydrolipoyllysine. 3-Methyl-1-hydroxybutyl-ThPP + Enzyme N6-(lipoyl)lysine <=> [Dihydrolipoyllysine-residue (2-methylpropanoyl)transferase] S-(3-methylbutanoyl)dihydrolipoyllysine + Thiamin diphosphate (R07602, EC 1.2.4.4). Catalysed by 2-oxoisovalerate dehydrogenase E1 component subunit alpha: BCKDHA; 2-oxoisovalerate dehydrogenase E1 component subunit beta: BCKDHB.
  Links Thiamin diphosphate + (S)-3-Methyl-2-oxopentanoic acid and 2-Methyl-1-hydroxybutyl-ThPP. (S)-3-Methyl-2-oxopentanoic acid + Thiamin diphosphate <=> 2-Methyl-1-hydroxybutyl-ThPP + CO2 (R07603, EC 1.2.4.4). Catalysed by 2-oxoisovalerate dehydrogenase E1 component subunit alpha: BCKDHA; 2-oxoisovalerate dehydrogenase E1 component subunit beta: BCKDHB.
  Links 2-Methyl-1-hydroxybutyl-ThPP + Enzyme N6-(lipoyl)lysine and Thiamin diphosphate + [Dihydrolipoyllysine-residue (2-methylpropanoyl)transferase] S-(2-methylbutanoyl)dihydrolipoyllysine. 2-Methyl-1-hydroxybutyl-ThPP + Enzyme N6-(lipoyl)lysine <=> [Dihydrolipoyllysine-residue (2-methylpropanoyl)transferase] S-(2-methylbutanoyl)dihydrolipoyllysine + Thiamin diphosphate (R07604, EC 1.2.4.4). Catalysed by 2-oxoisovalerate dehydrogenase E1 component subunit alpha: BCKDHA; 2-oxoisovalerate dehydrogenase E1 component subunit beta: BCKDHB.
  Thiamin diphosphate + 2-Oxoadipate => 4-Carboxy-1-hydroxybutyryl-ThPP. 2-Oxoadipate + Thiamin diphosphate <=> 4-Carboxy-1-hydroxybutyryl-ThPP + CO2 (R13166, EC 1.2.4.-). Catalysed by 2-oxoadipate dehydrogenase E1 component: DHTKD1 (100385948).
  4-Carboxy-1-hydroxybutyryl-ThPP + Enzyme N6-(lipoyl)lysine <=> [Dihydrolipoyllysine-residue succinyltransferase] S-glutaryldihydrolipoyllysine + Thiamin diphosphate (R13167, EC 1.2.4.-). Catalysed by 2-oxoadipate dehydrogenase E1 component: DHTKD1.
  [Dihydrolipoyllysine-residue succinyltransferase] S-glutaryldihydrolipoyllysine => Enzyme N6-(dihydrolipoyl)lysine + Glutaryl-CoA. Glutaryl-CoA + Enzyme N6-(dihydrolipoyl)lysine <=> CoA + [Dihydrolipoyllysine-residue succinyltransferase] S-glutaryldihydrolipoyllysine (R02571, EC 2.3.1.61). Catalysed by 2-oxoglutarate dehydrogenase E2 component (dihydrolipoamide succinyltransferase): 100405938, DLST (100410726).
  [Dihydrolipoyllysine-residue succinyltransferase] S-succinyldihydrolipoyllysine => Succinyl-CoA + Enzyme N6-(dihydrolipoyl)lysine. Succinyl-CoA + Enzyme N6-(dihydrolipoyl)lysine <=> CoA + [Dihydrolipoyllysine-residue succinyltransferase] S-succinyldihydrolipoyllysine (R02570, EC 2.3.1.61). Catalysed by 2-oxoglutarate dehydrogenase E2 component (dihydrolipoamide succinyltransferase): 100405938, DLST.
  Lipoyl-AMP => Enzyme N6-(lipoyl)lysine. Lipoyl-AMP + Lipoyl-carrier protein E2 <=> Enzyme N6-(lipoyl)lysine + AMP (R12450). Catalysed by lipoyltransferase 1: LIPT1.

Modules complete in this genome
  Glycine cleavage system (M00621)
  Pyruvate oxidation, pyruvate => acetyl-CoA (M00307)
  Lipoic acid biosynthesis, eukaryotes, octanoyl-ACP => dihydrolipoyl-H (M00882)
  Lipoic acid biosynthesis, animals and bacteria, octanoyl-ACP => dihydrolipoyl-H => dihydrolipoyl-E2 (M00883)
